# Thiamine metabolism - Acidithiobacillus ferrianus
KEGG pathway afh00730
Organism: Acidithiobacillus ferrianus (Prokaryotes > Bacteria > other Pseudomonadota > Acidithiobacillus)
Genes are placed on KEGG's reference pathway by orthology. The organism may not use every step.
Only part of this genome's gene assignments is listed here.
Class: Metabolism > Metabolism of cofactors and vitamins

## Thiamine biosynthesis, archaea, AIR (+ NAD+) => TMP/TPP (module M00896, partly present)
Step 1: Glycine + NAD+ => ADP-5-ethyl-4-methylthiazole-2-carboxylate. Reaction R12026.
Step 2: ADP-5-ethyl-4-methylthiazole-2-carboxylate => 2-(2-Carboxy-4-methylthiazol-5-yl)ethyl phosphate. Reaction R10711.
Step 3: New starting compound: Aminoimidazole ribotide => 4-Amino-2-methyl-5-(phosphooxymethyl)pyrimidine. Aminoimidazole ribotide + S-Adenosyl-L-methionine <=> 4-Amino-2-methyl-5-(phosphooxymethyl)pyrimidine + 5'-Deoxyadenosine + L-Methionine + Formate + CO (R03472, EC 4.1.99.17). Catalysed by phosphomethylpyrimidine synthase: thiC (GL267_005780).
Step 4: 4-Amino-2-methyl-5-(phosphooxymethyl)pyrimidine => 4-Amino-5-hydroxymethyl-2-methylpyrimidine diphosphate. Reaction R04509.
Step 5: 4-Amino-5-hydroxymethyl-2-methylpyrimidine diphosphate + 2-(2-Carboxy-4-methylthiazol-5-yl)ethyl phosphate => Thiamin monophosphate. 4-Amino-5-hydroxymethyl-2-methylpyrimidine diphosphate + 2-(2-Carboxy-4-methylthiazol-5-yl)ethyl phosphate <=> Thiamin monophosphate + Diphosphate + CO2 (R10712, EC 2.5.1.3). Catalysed by thiamine-phosphate pyrophosphorylase: thiE (GL267_015410).
Step 6: Thiamin monophosphate => Thiamin diphosphate. ATP + Thiamin monophosphate <=> ADP + Thiamin diphosphate (R00617, EC 2.7.4.16). Catalysed by thiamine-monophosphate kinase: thiL (GL267_005710).

## Further reactions
- 1-Deoxy-D-xylulose 5-phosphate + Iminoglycine + Thiocarboxy-[sulfur-carrier protein] => 2-[(2R,5Z)-2-Carboxy-4-methylthiazol-5(2H)-ylidene]ethyl phosphate. 1-Deoxy-D-xylulose 5-phosphate + Iminoglycine + Thiocarboxy-[sulfur-carrier protein] <=> 2-[(2R,5Z)-2-Carboxy-4-methylthiazol-5(2H)-ylidene]ethyl phosphate + Sulfur-carrier protein + 2 H2O (R10247, EC 2.8.1.10). Catalysed by thiazole synthase: GL267_009410.
- 4-Amino-5-hydroxymethyl-2-methylpyrimidine diphosphate + 4-Methyl-5-(2-phosphooxyethyl)thiazole => Thiamin monophosphate. 4-Amino-5-hydroxymethyl-2-methylpyrimidine diphosphate + 4-Methyl-5-(2-phosphooxyethyl)thiazole <=> Diphosphate + Thiamin monophosphate (R03223, EC 2.5.1.3). Catalysed by thiamine-phosphate pyrophosphorylase: thiE.
- D-Glyceraldehyde 3-phosphate + Pyruvate => 1-Deoxy-D-xylulose 5-phosphate. Pyruvate + D-Glyceraldehyde 3-phosphate <=> 1-Deoxy-D-xylulose 5-phosphate + CO2 (R05636, EC 2.2.1.7). Catalysed by 1-deoxy-D-xylulose-5-phosphate synthase: dxs (GL267_006870).
